# Virion - Herpesvirus - Echinops telfairi (small Madagascar hedgehog)
KEGG pathway etf03266
Organism: Echinops telfairi (small Madagascar hedgehog) (Eukaryotes > Animals > Mammals > other Eutheria)
Genes are placed on KEGG's reference pathway by orthology. The organism may not use every step.
Class: Genetic Information Processing > Information processing in viruses

[Genes]
- IDE (101661484): insulin-degrading enzyme isoform X1 [K01408; EC 3.4.24.56]
- NECTIN1 (101656725): nectin-1 [K06081]
- ITGA5 (101640652): integrin alpha-5 [K06484]
- ITGB3 (101653361): integrin beta-3 [K06493]
- NECTIN2 (101659021): nectin-2 isoform X1 [K06531]
- IGF2R (101641506): cation-independent mannose-6-phosphate receptor [K06564]
